Tetrahydrofolate interconversion in Thiohalophilus thiocyanatoxydans

Class: One-carbon metabolism. Proteins placed by automatic annotation (unreviewed entries).

Member: glycine hydroxymethyltransferase (EC 2.1.2.1). Genes: glyA (EDC23_1579, A0A4R8IVG5)
  (6R)-5,10-methylene-5,6,7,8-tetrahydrofolate + glycine + H2O = (6S)-5,6,7,8-tetrahydrofolate + L-serine [RHEA:15481]
Member: methylenetetrahydrofolate reductase (NADH) (EC 1.5.1.54); methylenetetrahydrofolate reductase [NAD(P)H] (EC 1.5.1.20). Genes: EDC23_0555 (A0A4R8J2U6)
  (6S)-5-methyl-5,6,7,8-tetrahydrofolate + NAD(+) = (6R)-5,10-methylene-5,6,7,8-tetrahydrofolate + NADH + H(+) [RHEA:19821]
Member: methenyltetrahydrofolate cyclohydrolase (EC 3.5.4.9); methylenetetrahydrofolate dehydrogenase (NADP(+)) (EC 1.5.1.5). Genes: folD (EDC23_2216, A0A4V3H3P2)
  (6R)-5,10-methenyltetrahydrofolate + H2O = (6R)-10-formyltetrahydrofolate + H(+) [RHEA:23700]
  (6R)-5,10-methylene-5,6,7,8-tetrahydrofolate + NADP(+) = (6R)-5,10-methenyltetrahydrofolate + NADPH [RHEA:22812]
